A KEGG organism pathway
Organism: Enterobacter kobei ENHKU01 (Prokaryotes > Bacteria > Enterobacteria > Enterobacter)
Derived from the reference map by orthology, which does not show that the pathway is active here.

## Genes
ECENHK_08680: transcription-repair coupling factor [K03723; EC 5.6.2.4]
uvrA (ECENHK_01645): excinuclease ABC subunit A [K03701]
ECENHK_06860: excinuclease ABC subunit B [K03702]
uvrC (ECENHK_13995): excinuclease ABC subunit C [K03703]
uvrD (ECENHK_21305): DNA-dependent helicase II [K03657; EC 5.6.2.4]
ECENHK_22005: DNA polymerase I [K02335; EC 2.7.7.7]
ligB (ECENHK_00650): NAD-dependent DNA ligase LigB [K01972; EC 6.5.1.2]
ligA (ECENHK_16015): NAD-dependent DNA ligase LigA [K01972; EC 6.5.1.2]

The pathway described above: Nucleotide excision repair - Enterobacter kobei ENHKU01
KEGG pathway eno03420
Class: Genetic Information Processing > Replication and repair

Nucleotide excision repair (NER) is a mechanism to recognize and repair bulky DNA damage caused by compounds, environmental carcinogens, and exposure to UV-light. In humans hereditary defects in the NER pathway are linked to at least three diseases: xeroderma pigmentosum (XP), Cockayne syndrome (CS), and trichothiodystrophy (TTD). The repair of damaged DNA involves at least 30 polypeptides within two different sub-pathways of NER known as transcription-coupled repair (TCR-NER) and global genome repair (GGR-NER). TCR refers to the expedited repair of lesions located in the actively transcribed strand of genes by RNA polymerase II (RNAP II). In GGR-NER the first step of damage recognition involves XPC-hHR23B complex together with XPE complex (in prokaryotes, uvrAB complex). The following steps of GGR-NER and TCR-NER are similar.

## Related pathways
RNA polymerase
